# Riboflavin metabolism - Acetobacterium malicum subsp. dehalogenans
KEGG pathway amaj00740
Organism: Acetobacterium malicum subsp. dehalogenans (Prokaryotes > Bacteria > Clostridia > Acetobacterium)
The steps and any description are KEGG's general ones. This genome's genes are matched to them by orthology.
Only part of this genome's gene assignments is listed here.
Class: Metabolism > Metabolism of cofactors and vitamins

Reactions
- 2,5-Diamino-6-(5-phospho-D-ribosylamino)pyrimidin-4(3H)-one => 5-Amino-6-(5'-phosphoribosylamino)uracil. 2,5-Diamino-6-(5-phospho-D-ribosylamino)pyrimidin-4(3H)-one + H2O <=> 5-Amino-6-(5'-phosphoribosylamino)uracil + Ammonia (R03459, EC 3.5.4.26). Catalysed by diaminohydroxyphosphoribosylaminopyrimidine deaminase / 5-amino-6-(5-phosphoribosylamino)uracil reductase: ribD (ACIUZZ_00215).
- 5-Amino-6-(5'-phosphoribosylamino)uracil => 5-Amino-6-(5'-phospho-D-ribitylamino)uracil. 5-Amino-6-(5'-phospho-D-ribitylamino)uracil + NADP+ <=> 5-Amino-6-(5'-phosphoribosylamino)uracil + NADPH + H+ (R03458, EC 1.1.1.193). Catalysed by diaminohydroxyphosphoribosylaminopyrimidine deaminase / 5-amino-6-(5-phosphoribosylamino)uracil reductase: ribD.
- 5-Amino-6-(1-D-ribitylamino)uracil + L-3,4-Dihydroxybutan-2-one 4-phosphate => 6,7-Dimethyl-8-(D-ribityl)lumazine. 5-Amino-6-(1-D-ribitylamino)uracil + L-3,4-Dihydroxybutan-2-one 4-phosphate <=> 6,7-Dimethyl-8-(D-ribityl)lumazine + 2 H2O + Orthophosphate (R04457, EC 2.5.1.78). Catalysed by 6,7-dimethyl-8-ribityllumazine synthase: ribE (ACIUZZ_00230).
- Prenol => Dimethylallyl phosphate. Prenol + ATP <=> Dimethylallyl phosphate + ADP (R12897, EC 2.7.1.-). Catalysed by hydroxyethylthiazole kinase: thiM (ACIUZZ_17530).
